Organism: Brucella abortus 2308. Proteins placed by automatic annotation (unreviewed entries).

Member: apolipoprotein N-acyltransferase (EC 2.3.1.269). Genes: lnt (BAB1_2158, Q2YQS4)
  N-terminal S-1,2-diacyl-sn-glyceryl-L-cysteinyl-[lipoprotein] + a glycerophospholipid = N-acyl-S-1,2-diacyl-sn-glyceryl-L-cysteinyl-[lipoprotein] + a 2-acyl-sn-glycero-3-phospholipid + H(+) [RHEA:48228]

Pathway: lipoprotein biosynthesis (N-acyl transfer) (protein modification) in Brucella abortus 2308.
